A KEGG organism pathway
Organism: Mycolicibacterium madagascariense (Prokaryotes > Bacteria > Actinomycetota > Mycolicibacterium)
The steps and any description are KEGG's general ones. This genome's genes are matched to them by orthology.

## Genes
  rpsA (MMAD_27390): 30S ribosomal protein S1 [K02945]
  rpsB (MMAD_21930): 30S ribosomal protein S2 [K02967]
  rpsC (MMAD_11320): 30S ribosomal protein S3 [K02982]
  rpsD (MMAD_11770): 30S ribosomal protein S4 [K02986]
  MMAD_11470: hypothetical protein [K02988]
  rpsF (MMAD_00570): 30S ribosomal protein S6 [K02990]
  rpsG (MMAD_11010): 30S ribosomal protein S7 [K02992]
  rpsH (MMAD_11440): 30S ribosomal protein S8 [K02994]
  rpsI (MMAD_12210): 30S ribosomal protein S9 [K02996]
  rpsJ (MMAD_11250): 30S ribosomal protein S10 [K02946]
  rpsK (MMAD_11760): 30S ribosomal protein S11 [K02948]
  rpsL (MMAD_11000): 30S ribosomal protein S12 [K02950]
  rpsM (MMAD_11750): 30S ribosomal protein S13 [K02952]
  rpsZ (MMAD_11430): 30S ribosomal protein S14 type Z [K02954]
  rpsN (MMAD_11920): 30S ribosomal protein S14 [K02954]
  rpsO (MMAD_22830): 30S ribosomal protein S15 [K02956]
  MMAD_21470: hypothetical protein [K02959]
  rpsQ (MMAD_11350): 30S ribosomal protein S17 [K02961]
  rpsR2 (MMAD_00590): 30S ribosomal protein S18 2 [K02963]
  rpsR (MMAD_11910): 30S ribosomal protein S18 [K02963]
  rpsS (MMAD_11300): 30S ribosomal protein S19 [K02965]
  rpsT (MMAD_36770): 30S ribosomal protein S20 [K02968]
  rplA (MMAD_10350): 50S ribosomal protein L1 [K02863]
  rplB (MMAD_11290): 50S ribosomal protein L2 [K02886]
  rplC (MMAD_11260): 50S ribosomal protein L3 [K02906]
  rplD (MMAD_11270): 50S ribosomal protein L4 [K02926]
  rplE (MMAD_11420): 50S ribosomal protein L5 [K02931]
  rplF (MMAD_11450): 50S ribosomal protein L6 [K02933]
  rplL (MMAD_10720): 50S ribosomal protein L7/L12 [K02935]
  rplI (MMAD_00600): 50S ribosomal protein L9 [K02939]
  rplJ (MMAD_10710): 50S ribosomal protein L10 [K02864]
  rplK (MMAD_10340): 50S ribosomal protein L11 [K02867]
  rplM (MMAD_12200): 50S ribosomal protein L13 [K02871]
  rplN (MMAD_11400): 50S ribosomal protein L14 [K02874]
  rplO (MMAD_11490): 50S ribosomal protein L15 [K02876]
  rplP (MMAD_11330): 50S ribosomal protein L16 [K02878]
  MMAD_11790: hypothetical protein [K02879]
  rplR (MMAD_11460): 50S ribosomal protein L18 [K02881]
  rplS (MMAD_21520): 50S ribosomal protein L19 [K02884]
  rplT (MMAD_32790): 50S ribosomal protein L20 [K02887]
  rplU (MMAD_37150): 50S ribosomal protein L21 [K02888]
  rplV (MMAD_11310): 50S ribosomal protein L22 [K02890]
  rplW (MMAD_11280): 50S ribosomal protein L23 [K02892]
  rplX (MMAD_11410): 50S ribosomal protein L24 [K02895]
  rplY (MMAD_43700): 50S ribosomal protein L25 [K02897]
  rpmA (MMAD_37140): 50S ribosomal protein L27 [K02899]
  rpmB_1 (MMAD_11940): 50S ribosomal protein L28 [K02902]
  rpmB_2 (MMAD_21150): 50S ribosomal protein L28 [K02902]
  rpmC (MMAD_11340): 50S ribosomal protein L29 [K02904]
  rpmD (MMAD_11480): 50S ribosomal protein L30 [K02907]
  rpmE_2 (MMAD_40580): 50S ribosomal protein L31 [K02909]
  rpmE_1 (MMAD_11950): 50S ribosomal protein L31 [K02909]
  rpmF (MMAD_44900): 50S ribosomal protein L32 [K02911]
  rpmG1 (MMAD_10280): 50S ribosomal protein L33 1 [K02913]
  rpmG (MMAD_11930): 50S ribosomal protein L33 [K02913]
  rpmH_2 (MMAD_54330): 50S ribosomal protein L34 [K02914]
  rpmH_1 (MMAD_00100): 50S ribosomal protein L34 [K02914]
  rpmI (MMAD_32800): 50S ribosomal protein L35 [K02916]
  MMAD_r00060: 16S ribosomal RNA [K01977]
  MMAD_r00030: 16S ribosomal RNA [K01977]
  MMAD_r00020: 23S ribosomal RNA [K01980]
  MMAD_r00050: 23S ribosomal RNA [K01980]
  MMAD_r00040: 5S ribosomal RNA [K01985]
  MMAD_r00010: 5S ribosomal RNA [K01985]

The pathway described above: Ribosome - Mycolicibacterium madagascariense
KEGG pathway mmag03010
Class: Genetic Information Processing > Translation
